Sec pathway in Coprobacter fastidiosus JCM 33896

Genome GCF_030296935.1 (Bacteroidota); 6 of 9 orthologous groups present.

- SecE, Preprotein translocase subunit SecE (COG0690): QUE35_RS07530 (WP_031258964.1, 64 aa)
- SecG, Protein translocase subunit SecG (COG1314): QUE35_RS05070 (WP_009319576.1, 116 aa)
- SecY, Preprotein translocase subunit SecY (COG0201): QUE35_RS09875 (WP_009318519.1, 443 aa)
- Srp, Signal recognition particle GTPase Srp/Ffh (COG0541): QUE35_RS04485 (WP_009316655.1, 440 aa)
- FtsY, Signal recognition particle GTPase FtsY (COG0552): QUE35_RS05115 (WP_022601859.1, 318 aa)
- YidC, Membrane protein insertase Oxa1/YidC/SpoIIIJ (COG0706): QUE35_RS13165 (WP_022599705.1, 631 aa)
Not found in this genome: SecA (COG0653), SecB (COG1952), Oxa1 (COG1422)
